Glycine biosynthesis in Candidatus Galacturonatibacter soehngenii

Class: Amino-acid biosynthesis. Proteins placed by automatic annotation (unreviewed entries).

Sub-pathway: glycine from L-serine
Step 1 of 1: glycine hydroxymethyltransferase (EC 2.1.2.1). Genes: glyA (F7O84_01545, A0A7V7QNF8)
  (6R)-5,10-methylene-5,6,7,8-tetrahydrofolate + glycine + H2O = (6S)-5,6,7,8-tetrahydrofolate + L-serine [RHEA:15481]
